Organism: Variovorax guangxiensis. Proteins placed by automatic annotation (unreviewed entries).

Member: 3-deoxy-8-phosphooctulonate synthase (EC 2.5.1.55). Genes: kdsA (GGD71_005878, A0A433MCQ6), kdsA (EAH82_00845, A0A502DX67)
  D-arabinose 5-phosphate + phosphoenolpyruvate + H2O = 3-deoxy-alpha-D-manno-2-octulosonate-8-phosphate + phosphate [RHEA:14053]

Pathway: lipopolysaccharide biosynthesis (bacterial outer membrane biogenesis) in Variovorax guangxiensis.
